Lipid metabolism > lipid trafficking > fatty acid transporter (ABCA)
Aegilops tauschii, MapMan bin assignment (PLAZA 5.0)

Identifier: 5.8.5
Parent bin: Lipid metabolism > lipid trafficking

Genes assigned to this bin (1):
- AET1Gv20821000
